One subsystem of EMBL GEMs Sedimentitalea nanhaiensis DSM 24252, a genome-scale metabolic model of Sedimentitalea nanhaiensis DSM 24252: 7 reactions and 5 genes.
The model file names no subsystems; reactions are grouped by the subsystem or pathway that their identifiers have in BiGG, VMH, KEGG or MetaCyc, so a group may be only a fragment of its pathway.

- CoA + 4 H+ + O-Succinylbenzoyl-CoA <=> Succinyl-CoA + Benzoyl-CoA in the cytosol. Benzoylsuccinyl-CoA thiolase, no gene assigned.
- 4 H+ + Succinyl-CoA + Benzoate <=> Succinate + Benzoyl-CoA in the cytosol. Succinyl:benzoate CoA transferase, no gene assigned.
- H2O + NAD+ + Benzaldehyde => 2 H+ + NADH + Benzoate in the cytosol. Benzaldehyde dehydrogenase (EC 1.2.1.29), encoded by WP_027262468.1.
- ATP + CoA + 4 H+ + Benzoate => AMP + Diphosphate + Benzoyl-CoA in the cytosol. Benzoate CoA ligase (EC 6.2.1.25), encoded by WP_027262299.1.
- H2O + NAD+ + 4-Hydroxybenzaldehyde => 4-Hydroxybenzoate + 2 H+ + NADH in the cytosol. VNDH 2 (EC 1.2.1.64), encoded by WP_027262468.1.
- 4-Hydroxybenzoate + ATP + CoA => AMP + Diphosphate + 4 hydroxybenoyl CoA in the cytosol. 4-hydroxybenzoate--coenzyme A ligase (EC 6.2.1.27), encoded by WP_027262299.1.
- 6 H+ + 4 hydroxybenoyl CoA + Ferredoxin (reduced form 4:2) => H2O + Benzoyl-CoA + Ferredoxin (oxidized form 4:2) in the cytosol. 4-hydroxybenzoylCoA reducatse, encoded by WP_027260926.1 and WP_027260927.1 and WP_027260928.1.

Subsystem: Aromatic Compound degradation